Pathway: Propanoate metabolism - Actinobacillus genomosp. 1
KEGG pathway agp00640
Organism: Actinobacillus genomosp. 1 (Prokaryotes > Bacteria > other Gammaproteobacteria > Actinobacillus)
The steps and any description are KEGG's general ones. This genome's genes are matched to them by orthology.
Class: Metabolism > Carbohydrate metabolism

[Reactions]
Propenoyl-CoA <=> 3-Hydroxypropionyl-CoA. 3-Hydroxypropionyl-CoA <=> Propenoyl-CoA + H2O (R03045, EC 4.2.1.17). Catalysed by 3-hydroxyacyl-CoA dehydrogenase / enoyl-CoA hydratase / 3-hydroxybutyryl-CoA epimerase: NYR63_04815.
Propanoyl phosphate <=> Propanoyl-CoA. Propanoyl-CoA + Orthophosphate <=> Propanoyl phosphate + CoA (R00921, EC 2.3.1.8). Catalysed by phosphate acetyltransferase: pta (NYR63_03315).
2-Oxobutanoate <=> Propanoyl-CoA. 2-Oxobutanoate + CoA <=> Propanoyl-CoA + Formate (R06987, EC 2.3.1.54). Catalysed by formate C-acetyltransferase: pflB (NYR63_01190).
Enzyme N6-(dihydrolipoyl)lysine => Enzyme N6-(lipoyl)lysine. Enzyme N6-(dihydrolipoyl)lysine + NAD+ <=> Enzyme N6-(lipoyl)lysine + NADH + H+ (R07618, EC 1.8.1.4). Catalysed by dihydrolipoyl dehydrogenase: lpdA (NYR63_04060).
Propanoate <=> Propanoyl phosphate. ATP + Propanoate <=> ADP + Propanoyl phosphate (R01353, EC 2.7.2.1). Catalysed by acetate kinase: NYR63_03320.
Acetyl-CoA => Malonyl-CoA. ATP + Acetyl-CoA + HCO3- <=> ADP + Orthophosphate + Malonyl-CoA (R00742, EC 6.4.1.2). Catalysed by acetyl-CoA carboxylase, biotin carboxylase subunit: accC (NYR63_10360); acetyl-CoA carboxylase carboxyl transferase subunit alpha: accA (NYR63_08075); acetyl-CoA carboxylase carboxyl transferase subunit beta: accD (NYR63_03265); acetyl-CoA carboxylase biotin carboxyl carrier protein: accB (NYR63_10355).
Succinate <=> Succinyl-CoA. ATP + Succinate + CoA <=> ADP + Orthophosphate + Succinyl-CoA (R00405, EC 6.2.1.5). Catalysed by succinyl-CoA synthetase alpha subunit: sucD (NYR63_02505); succinyl-CoA synthetase beta subunit: sucC (NYR63_02510).
Glycerone phosphate => Methylglyoxal. Glycerone phosphate <=> Methylglyoxal + Orthophosphate (R01016, EC 4.2.3.3). Catalysed by methylglyoxal synthase: mgsA (NYR63_08015).
Propane-1,2-diol <=> (S)-Lactaldehyde. Propane-1,2-diol + NAD+ <=> (S)-Lactaldehyde + NADH + H+ (R02257, EC 1.1.1.77). Catalysed by lactaldehyde reductase: fucO (NYR63_09120).
